Ethylbenzene degradation in Glaciecola sp. (strain 4H-3-7+YE-5)
Subsystem of Path2Models BMID000000140999, a genome-scale metabolic model of Glaciecola sp. (strain 4H-3-7+YE-5). It holds 2 reactions and 5 genes.
The model assigns no subsystems; reactions are grouped by the KEGG pathway of their KEGG reaction, so a group may be only a fragment of its pathway. Arrows are two-way because the pipeline did not curate directions.

1. R05506, EC 2.3.1.-, 2.3.1.16
   CoA + 3-oxo-3-phenylpropionyl-CoA <=> acetyl-CoA(4-) + benzoyl-CoA  (intracellular)
   Genes: Glaag_0393 or Glaag_2669 or Glaag_4106

2. R05440, EC 1.14.12.-
   H(+) + NADH(2-) + ethylbenzene + dioxygen <=> cis-1,2-dihydro-3-ethylcatechol + NAD(+)  (intracellular)
   Genes: Glaag_0387 or Glaag_2451

Genes: Glaag_0393, Glaag_2669, Glaag_4106, Glaag_0387, Glaag_2451